Fatty acid biosynthesis in Actinopolyspora lacussalsi subsp. righensis

Class: Lipid metabolism. Proteins placed by automatic annotation (unreviewed entries).

Member: beta-ketoacyl-[acyl-carrier-protein] synthase III (EC 2.3.1.180). Genes: fabH (SAMN04487904_10360, A0A1I6YPI0)
  malonyl-[ACP] + acetyl-CoA + H(+) = 3-oxobutanoyl-[ACP] + CO2 + CoA [RHEA:12080]
Member: 3-oxoacyl-[acyl-carrier-protein] reductase (EC 1.1.1.100). Genes: SAMN04487904_11096 (A0A1I7BAV3)
  a (3R)-hydroxyacyl-[ACP] + NADP(+) = a 3-oxoacyl-[ACP] + NADPH + H(+) [RHEA:17397]
Member: beta-ketoacyl-[acyl-carrier-protein] synthase I (EC 2.3.1.41); beta-ketoacyl-[acyl-carrier-protein] synthase II (EC 2.3.1.179). Genes: SAMN04487904_10362 (A0A1I6YPJ6)
  a fatty acyl-[ACP] + malonyl-[ACP] + H(+) = a 3-oxoacyl-[ACP] + holo-[ACP] + CO2 [RHEA:22836]
  (9Z)-hexadecenoyl-[ACP] + malonyl-[ACP] + H(+) = 3-oxo-(11Z)-octadecenoyl-[ACP] + holo-[ACP] + CO2 [RHEA:55040]
Other members. Genes: SAMN04487904_101539 (A0A1I6XFX4), acpP (SAMN04487904_10361, A0A1I6YPK0)
